superpathway of pyrimidine deoxyribonucleotides de novo biosynthesis

Organism: Ananas comosus
Source: PineappleCyc enzyme list, placed on PMN pathways by enzyme name (computationally predicted pathway/genome database)

Steps:
[UMP biosynthesis I]
1. 2 ATP + L-glutamine + hydrogen carbonate + H2O => L-glutamate + carbamoyl phosphate + 2 ADP + phosphate + 2 H+ (EC 6.3.5.5; CARBPSYN-RXN)
   enzyme: carbamoyl phosphate synthetase, encoded by Aco005858, Aco027278, Aco010178, Aco007091
2. L-aspartate + carbamoyl phosphate => H+ + N-carbamoyl-L-aspartate + phosphate (EC 2.1.3.2; ASPCARBTRANS-RXN)
   enzyme: aspartate carbamoyltransferase, encoded by Aco006516
3. H+ + N-carbamoyl-L-aspartate => (S)-dihydroorotate + H2O (EC 3.5.2.3; DIHYDROOROT-RXN)
   enzyme: dihydroorotase, encoded by Aco005616
4. an electron-transfer quinone + (S)-dihydroorotate [in] => an electron-transfer quinol + orotate [in] (EC 1.3.5.2; DIHYDROOROTATE-DEHYDROGENASE-RXN; location: inner membrane (sensu Gram-negative Bacteria))
   enzyme: dihydroorotate dehydrogenase, encoded by Aco010640, Aco011431, Aco022714
5. 5-phospho-α-D-ribose 1-diphosphate + orotate => orotidine 5'-phosphate + diphosphate (EC 2.4.2.10; OROPRIBTRANS-RXN)
   enzyme: orotate phosphoribosyltransferase, encoded by Aco002347
6. orotidine 5'-phosphate + H+ => UMP + CO2 (EC 4.1.1.23; OROTPDECARB-RXN)
   enzyme: orotidine-5'-phosphate decarboxylase, encoded by Aco002347
[UTP and CTP de novo biosynthesis]
7. ATP + UMP => ADP + UDP (EC 2.7.4.22, 2.7.4.14; RXN-12002)
   enzyme: UMP kinase, encoded by Aco014070, Aco019022, Aco004593, Aco017481, Aco025395, Aco023863, Aco007763
8. ATP + UDP => ADP + UTP (EC 2.7.4.6; UDPKIN-RXN)
   no enzyme is linked to this step in the database
9. ATP + UTP + L-glutamine + H2O => 2 H+ + ADP + phosphate + CTP + L-glutamate (EC 6.3.4.2; CTPSYN-RXN)
   enzyme: CTP synthetase, encoded by Aco027182, Aco016592, Aco005497, Aco013728, Aco004365
[pyrimidine deoxyribonucleotides de novo biosynthesis I]
10. UDP + a reduced thioredoxin => dUDP + an oxidized thioredoxin + H2O (EC 1.17.4.1; UDPREDUCT-RXN)
   enzyme: ribonucleoside-diphosphate reductase, encoded by Aco016069, Aco030397, Aco030466, Aco025831, Aco030589, Aco031683, Aco000010, Aco018435, Aco023003, Aco013755, Aco023007, Aco030235, Aco022986, Aco026019, Aco026138, Aco030013, Aco028840, Aco028308, Aco031388, Aco007325
11. ATP + dUDP => ADP + dUTP (EC 2.7.4.6; DUDPKIN-RXN)
   no enzyme is linked to this step in the database
12. dUTP + H2O => H+ + dUMP + diphosphate (EC 3.6.1.23, 3.6.1.9; DUTP-PYROP-RXN)
   enzyme: dUTP diphosphatase, encoded by Aco005314, Aco020097, Aco013380
13. a 5,10-methylenetetrahydrofolate + dUMP => dTMP + a 7,8-dihydrofolate (EC 2.1.1.45; THYMIDYLATESYN-RXN)
   enzyme: thymidylate synthase, encoded by Aco012780, Aco020571
14. ATP + dTMP => ADP + dTDP (EC 2.7.4.12, 2.7.4.13, 2.7.4.9; DTMPKI-RXN)
   enzyme: dTMP kinase, encoded by Aco003505, Aco013538, Aco007341
15. ATP + dTDP => ADP + dTTP (EC 2.7.4.6; DTDPKIN-RXN)
   no enzyme is linked to this step in the database
16. H2O + CTP => H+ + phosphate + CDP (EC 3.6.1.15; RXN-12195)
   no enzyme is linked to this step in the database
17. CDP + a reduced thioredoxin => dCDP + an oxidized thioredoxin + H2O (EC 1.17.4.1; CDPREDUCT-RXN)
   enzyme: ribonucleoside-diphosphate reductase, encoded by Aco016069, Aco030397, Aco030466, Aco025831, Aco030589, Aco031683, Aco000010, Aco018435, Aco023003, Aco013755, Aco023007, Aco030235, Aco022986, Aco026019, Aco026138, Aco030013, Aco028840, Aco028308, Aco031388, Aco007325
18. ATP + dCDP => ADP + dCTP (EC 2.7.4.6; DCDPKIN-RXN)
   no enzyme is linked to this step in the database

Genes (50): Aco005858, Aco027278, Aco010178, Aco007091, Aco006516, Aco005616, Aco010640, Aco011431, Aco022714, Aco002347, Aco014070, Aco019022, Aco004593, Aco017481, Aco025395, Aco023863, Aco007763, Aco027182, Aco016592, Aco005497, Aco013728, Aco004365, Aco016069, Aco030397, Aco030466, Aco025831, Aco030589, Aco031683, Aco000010, Aco018435, Aco023003, Aco013755, Aco023007, Aco030235, Aco022986, Aco026019, Aco026138, Aco030013, Aco028840, Aco028308, Aco031388, Aco007325, Aco005314, Aco020097, Aco013380, Aco012780, Aco020571, Aco003505, Aco013538, Aco007341

Identifier: PWY-7211
Pathway class: Pyrimidine Deoxyribonucleotide De Novo Biosynthesis
Sub-pathways: UTP and CTP de novo biosynthesis; UMP biosynthesis I; superpathway of pyrimidine ribonucleotides de novo biosynthesis; pyrimidine deoxyribonucleotides de novo biosynthesis I
Linked pathways: L-glutamine -> L-glutamine biosynthesis I; L-aspartate -> L-aspartate biosynthesis

Summary (from the reference record of this pathway):
General Background Pyrimidine and purine nucleoside triphosphates are the activated precursors of DNA and RNA. The pyrimidine deoxyribonucleoside triphosphate dCTP and dTTP are incorporated into DNA while the ribonucleoside triphosphates CTP and UTP are incorporated into RNA. In addition, their diphosphates form activated derivatives of other molecules, such as UDP-α-D-glucose, CMP-3-deoxy-β-D-manno-octulosonate and dTDP-α-D-fucopyranose, for use in biosynthesis of polysaccharides, glycoproteins and phospholipids [PMID 9576794, 12369616, 16024685, 16669783]. In addition to de novo biosynthesis, salvage pathways reutilize exogenous free bases and nucleosides and some of the resulting pyrimidine nucleotides can enter the de novo biosynthesis pathways (see pyrimidine ribonucleosides salvage I, pyrimidine nucleobases salvage I and pyrimidine deoxyribonucleosides salvage). The de novo biosynthetic pathways consume relatively large amounts of high energy phosphate and reducing power, and thus organisms prefer to use salvage pathways when possible. However, the de novo biosynthetic pathways are necessary when exogenous precursors are limiting. In order to conserve resources, the de novo pathways are regulated both by allosteric enzymes and at the gene expression level. These essential, evolutionarily conserved biosynthetic and salvage pathways are found in both prokaryotes and eukaryotes. The pyrimidine nucleotide de novo biosynthetic pathway derives in part from the central metabolic precursors oxaloacetate and D-ribose 5-phosphate. L-aspartate, a precursor of pyrimidine ribonucleotides, is derived from oxaloacetate, which is generated in the TCA cycle. About This Pathway This superpathway illustrates the universal do novo biosynthetic route for producing pyrimidine ribonucleotides (CDP and UDP), and the most common route in which these ribonucleotides are converted to the deoxyribonucleotides, including the DNA-specific thymine deoxyribonucleoside triphosphate dTTP. This pathway is universal, and is found in archaea, bacteria, fungi, plants and animals. Deoxyribonucleotides are synthesized by reduction of ribonucleotides at the C2' position, which in this pathway is catalyzed by the rate-limiting enzyme EC 1.17.4.1, ribonucleoside-diphosphate reductase. Since this enzyme, which plays a central role in DNA replication and repair, can only perform the reduction of nucleoside-diphosphates, the conversion of the product of de novo biosynthesis, UMP, to a deoxyuridine form requires phosphorylation to UDP followed by reduction to dUDP. Likewise, reduction of the first cytidine-nucleotide that is formed de novo, CTP, to a deoxycytidine form requires dephosphorylation to CDP followed by reduction to dCDP. Formation of the DNA-specific end product dTTP requires reductive methylation of dUMP to dTMP by 5,10-methylenetetrahydropteroyl mono-L-glutamate catalyzed by thymidylate synthase (EC 2.1.1.45). The enzyme only accepts the mono-phosphorylated form dUMP. Thus, the first deoxyuridine nucleotide that is formed, dUDP, needs to be converted to the monophosphate form. This is done in two steps - phosphorylation to dUTP, followed by the removal of a diphosphate group, resulting in dUMP. Once dTMP is formed, two phosphorylations follow to form dTTP. The first step is catalyzed by the highly specific thymidylate kinase, while the second step is catalyzed by the broad substrate range enzyme nucleoside diphosphate kinase. In organisms that contain the enzyme dCTP deaminase (EC 3.5.4.13"), a second route forms dUMP from dCDP. dCDP is phosphorylated to dCTP, followed by deamination to dUTP and hydrolysis to dUMP (see pyrimidine deoxyribonucleotides de novo biosynthesis II).
